Organism: Elaeis guineensis
Source: MapMan bin assignment (PLAZA 5.0)

Chloroplast-tRNA adenosine deaminase (1):
p5.00_sc00063_p0056

MapMan bin: RNA processing > organelle machinery > RNA modification > A-to-I RNA editing
Identifier: 16.11.3.4
Parent bin: RNA processing > organelle machinery > RNA modification
Child terms with annotated genes: RNA processing > organelle machinery > RNA modification > A-to-I RNA editing > chloroplast-tRNA adenosine deaminase (1)
